MapMan bin: Protein modification > phosphorylation > protein kinase (NEK)
Species: Musa acuminata
Database: MapMan bin assignment (PLAZA 5.0)
Identifier: 18.4.14
Parent bin: Protein modification > phosphorylation

Genes assigned to this bin (9):
Ma09_g26080, Ma07_g03370, Ma03_g10790, Ma09_g10240, Ma06_g20810, Ma09_g30240, Ma08_g03010, Ma10_g09640, Ma04_g29150
